Trans-cinnamate biosynthesis in Nicotiana benthamiana

Class: Phenylpropanoid metabolism. Proteins placed by automatic annotation (unreviewed entries).

Sub-pathway: trans-cinnamate from L-phenylalanine
Step 1 of 1: phenylalanine ammonia-lyase (EC 4.3.1.24); phenylalanine/tyrosine ammonia-lyase (EC 4.3.1.25). Genes: PAL4 (A0A6B7I9Z7)
  L-phenylalanine = (E)-cinnamate + NH4(+) [RHEA:21384]
